Pathway: RNA degradation - Franconibacter pulveris
KEGG pathway fpul03018
Organism: Franconibacter pulveris (Prokaryotes > Bacteria > Enterobacteria > Franconibacter)
Projected from a reference pathway through KEGG orthologs, so not all of it need apply to this organism.
Class: Genetic Information Processing > Folding, sorting and degradation

The correct processing, quality control and turnover of cellular RNA molecules are critical to many aspects in the expression of genetic information. In eukaryotes, two major pathways of mRNA decay exist and both pathways are initiated by poly(A) shortening of the mRNA. In the 5' to 3' pathway, this is followed by decapping which then permits the 5' to 3' exonucleolytic degradation of transcripts. In the 3' to 5' pathway, the exosome, a large multisubunit complex, plays a key role. The exosome exists in archaeal cells, too. In bacteria, endoribonuclease E, a key enzyme involved in RNA decay and processing, organizes a protein complex called degradosome. RNase E or R interacts with the phosphate-dependent exoribonuclease polynucleotide phosphorylase, DEAD-box helicases, and additional factors in the RNA-degrading complex.

[Genes]
rppH (ACBV55_18610): (GenBank) RNA pyrophosphohydrolase [K08311; EC 3.6.1.-]
rne (ACBV55_07935): (GenBank) ribonuclease E [K08300; EC 3.1.26.12]
rhlB (ACBV55_00725): (GenBank) ATP-dependent RNA helicase RhlB [K03732; EC 5.6.2.7]
eno (ACBV55_18405): (GenBank) phosphopyruvate hydratase [K01689; EC 4.2.1.11]
pnp (ACBV55_20075): (GenBank) polyribonucleotide nucleotidyltransferase [K00962; EC 2.7.7.8]
rhlE (ACBV55_06660): (GenBank) ATP-dependent RNA helicase RhlE [K11927; EC 5.6.2.7]
rnr (ACBV55_02010): (GenBank) ribonuclease R [K12573; EC 3.1.13.1]
ACBV55_20060: DEAD/DEAH family ATP-dependent RNA helicase [K05592; EC 5.6.2.7]
recQ (ACBV55_00915): (GenBank) ATP-dependent DNA helicase RecQ [K03654; EC 5.6.2.4]
rho (ACBV55_00740): (GenBank) transcription termination factor Rho [K03628]
pfkA (ACBV55_22065): (GenBank) 6-phosphofructokinase [K00850; EC 2.7.1.11]
dnaK (ACBV55_03115): (GenBank) molecular chaperone DnaK [K04043]
groL (ACBV55_01840): (GenBank) chaperonin GroEL [K04077; EC 5.6.1.7]
hfq (ACBV55_01975): (GenBank) RNA chaperone Hfq [K03666]
ppk1 (ACBV55_17045): (GenBank) polyphosphate kinase 1 [K00937; EC 2.7.4.1]
pcnB (ACBV55_03675): (GenBank) polynucleotide adenylyltransferase PcnB [K00970; EC 2.7.7.19]
